Organism: Candidatus Nitrososphaera evergladensis SR1. Proteins placed by automatic annotation (unreviewed entries).

Member: 7-carboxy-7-deazaguanine synthase (EC 4.3.99.3). Genes: queE (NTE_02763, A0A075MZY3)
  6-carboxy-5,6,7,8-tetrahydropterin + H(+) = 7-carboxy-7-carbaguanine + NH4(+) [RHEA:27974]

Pathway: 7-cyano-7-deazaguanine biosynthesis (purine metabolism) in Candidatus Nitrososphaera evergladensis SR1.
